DUMP biosynthesis in Hirschia baltica ATCC 49814

Class: Pyrimidine metabolism. Proteins placed by automatic annotation (unreviewed entries).

Sub-pathway: dUMP from dCTP (dUTP route)
Step 2 of 2: dUTP diphosphatase (EC 3.6.1.23). Genes: dut (Hbal_3047, C6XRV5)
  dUTP + H2O = dUMP + diphosphate + H(+) [RHEA:10248]
